A KEGG organism pathway
Organism: Microlunatus sp. Gsoil 973 (Prokaryotes > Bacteria > Actinomycetota > Microlunatus)
Genes are placed on KEGG's reference pathway by orthology. The organism may not use every step.

Reaction sequence 1:
1. Propanoyl-CoA => (S)-Methylmalonyl-CoA. ATP + Propanoyl-CoA + HCO3- <=> ADP + Orthophosphate + (S)-Methylmalonyl-CoA (R01859, EC 6.4.1.3). Catalysed by acetyl-CoA/propionyl-CoA/long-chain acyl-CoA carboxylase, biotin carboxylase, biotin carboxyl carrier protein: GJV80_22855; acetyl-CoA/propionyl-CoA carboxylase carboxyl transferase subunit: GJV80_02455; propionyl-CoA/long-chain acyl-CoA carboxylase carboxyl transferase subunit: GJV80_22955.
2. (S)-Methylmalonyl-CoA <=> (R)-Methylmalonyl-CoA. (R)-Methylmalonyl-CoA <=> (S)-Methylmalonyl-CoA (R02765, EC 5.1.99.1). Catalysed by methylmalonyl-CoA/ethylmalonyl-CoA epimerase: mce (GJV80_05505).
3. (R)-Methylmalonyl-CoA <=> Succinyl-CoA (R00833, EC 5.4.99.2). Catalysed by methylmalonyl-CoA mutase, N-terminal domain: GJV80_22690.

Further reactions:
  Propenoyl-CoA <=> 3-Hydroxypropionyl-CoA. 3-Hydroxypropionyl-CoA <=> Propenoyl-CoA + H2O (R03045, EC 4.2.1.17). Catalysed by enoyl-CoA hydratase: GJV80_05620.
  3-Oxopropanoate => Acetyl-CoA. 3-Oxopropanoate + CoA + NAD+ <=> Acetyl-CoA + CO2 + NADH + H+ (R00705, EC 1.2.1.18, 1.2.1.27). Catalysed by malonate-semialdehyde dehydrogenase (acetylating) / methylmalonate-semialdehyde dehydrogenase: mmsA (GJV80_00155).
  3-Oxopropanoate => Acetyl-CoA. 3-Oxopropanoate + CoA + NADP+ <=> Acetyl-CoA + CO2 + NADPH + H+ (R00706, EC 1.2.1.18). Catalysed by malonate-semialdehyde dehydrogenase (acetylating) / methylmalonate-semialdehyde dehydrogenase: mmsA.
  (Z)-But-2-ene-1,2,3-tricarboxylate <=> (2S,3R)-3-Hydroxybutane-1,2,3-tricarboxylate. (2S,3R)-3-Hydroxybutane-1,2,3-tricarboxylate <=> (Z)-But-2-ene-1,2,3-tricarboxylate + H2O (R04425, EC 4.2.1.99). Catalysed by aconitate hydratase A / 2-methylisocitrate dehydratase: acnA (GJV80_08930).
  Propanoyl-CoA <=> Propionyladenylate. Propionyladenylate + CoA <=> AMP + Propanoyl-CoA (R00926, EC 6.2.1.1). Catalysed by acetyl-CoA synthetase: GJV80_09230, acs (GJV80_15505).
  Propionyladenylate <=> Propanoate. ATP + Propanoate <=> Diphosphate + Propionyladenylate (R01354, EC 6.2.1.1). Catalysed by acetyl-CoA synthetase: GJV80_09230, acs.
  Thiamin diphosphate + 2-Oxobutanoate => 2-(alpha-Hydroxypropyl)thiamine diphosphate. 2-Oxobutanoate + Thiamin diphosphate <=> 2-(alpha-Hydroxypropyl)thiamine diphosphate + CO2 (R10996, EC 1.2.4.4). Catalysed by 2-oxoisovalerate dehydrogenase E1 component subunit alpha: pdhA (GJV80_19620); 2-oxoisovalerate dehydrogenase E1 component subunit beta: GJV80_19625; 2-oxoisovalerate dehydrogenase E1 component: GJV80_22790.
  2-(alpha-Hydroxypropyl)thiamine diphosphate + Enzyme N6-(lipoyl)lysine <=> Enzyme N6-(S-propyldihydrolipoyl)lysine + Thiamin diphosphate (R10997, EC 1.2.4.4). Catalysed by 2-oxoisovalerate dehydrogenase E1 component subunit alpha: pdhA; 2-oxoisovalerate dehydrogenase E1 component subunit beta: GJV80_19625; 2-oxoisovalerate dehydrogenase E1 component: GJV80_22790.
  Enzyme N6-(S-propyldihydrolipoyl)lysine => Enzyme N6-(dihydrolipoyl)lysine + Propanoyl-CoA. Propanoyl-CoA + Enzyme N6-(dihydrolipoyl)lysine <=> CoA + Enzyme N6-(S-propyldihydrolipoyl)lysine (R10998, EC 2.3.1.168). Catalysed by 2-oxoisovalerate dehydrogenase E2 component (dihydrolipoyl transacylase): GJV80_19630.
  Enzyme N6-(dihydrolipoyl)lysine => Enzyme N6-(lipoyl)lysine. Enzyme N6-(dihydrolipoyl)lysine + NAD+ <=> Enzyme N6-(lipoyl)lysine + NADH + H+ (R07618, EC 1.8.1.4). Catalysed by dihydrolipoyl dehydrogenase: lpdA (GJV80_06330), GJV80_11750.
  Propanoate <=> Propanoyl phosphate. ATP + Propanoate <=> ADP + Propanoyl phosphate (R01353, EC 2.7.2.1). Catalysed by acetate kinase: GJV80_12325.
  beta-Alanine <=> 3-Oxopropanoate. beta-Alanine + 2-Oxoglutarate <=> 3-Oxopropanoate + L-Glutamate (R00908, EC 2.6.1.19). Catalysed by 4-aminobutyrate aminotransferase: GJV80_09770.
  Acetyl-CoA => Malonyl-CoA. ATP + Acetyl-CoA + HCO3- <=> ADP + Orthophosphate + Malonyl-CoA (R00742, EC 6.4.1.2). Catalysed by acetyl-CoA/propionyl-CoA/long-chain acyl-CoA carboxylase, biotin carboxylase, biotin carboxyl carrier protein: GJV80_22855; acetyl-CoA/propionyl-CoA carboxylase carboxyl transferase subunit: GJV80_02455.
  (S)-Methylmalonate semialdehyde => Propanoyl-CoA. (S)-Methylmalonate semialdehyde + CoA + NAD+ <=> Propanoyl-CoA + CO2 + NADH + H+ (R00935, EC 1.2.1.27). Catalysed by malonate-semialdehyde dehydrogenase (acetylating) / methylmalonate-semialdehyde dehydrogenase: mmsA.
  Succinate <=> Succinyl-CoA. ATP + Succinate + CoA <=> ADP + Orthophosphate + Succinyl-CoA (R00405, EC 6.2.1.5). Catalysed by succinyl-CoA synthetase alpha subunit: sucD (GJV80_22620); succinyl-CoA synthetase beta subunit: sucC (GJV80_22615).

The pathway described above: Propanoate metabolism - Microlunatus sp. Gsoil 973
KEGG pathway micg00640
Class: Metabolism > Carbohydrate metabolism
